# Carbon fixation in photosynthetic organisms - Sinomicrobium kalidii
KEGG pathway sinh00710
Organism: Sinomicrobium kalidii (Prokaryotes > Bacteria > Bacteroidota > Sinomicrobium)
Genes are placed on KEGG's reference pathway by orthology. The organism may not use every step.
Only part of this genome's gene assignments is listed here.
Class: Metabolism > Energy metabolism

## CAM (Crassulacean acid metabolism), dark (module M00168, complete in this genome)
Step 1: Phosphoenolpyruvate + CO2 => Oxaloacetate. Orthophosphate + Oxaloacetate <=> H2O + Phosphoenolpyruvate + CO2 (R00345, EC 4.1.1.31). Catalysed by phosphoenolpyruvate carboxylase: LS482_20870.
Step 2: Oxaloacetate => (S)-Malate. (S)-Malate + NAD+ <=> Oxaloacetate + NADH + H+ (R00342, EC 1.1.1.37). Catalysed by malate dehydrogenase: mdh (LS482_04625).

## Reductive pentose phosphate cycle (Calvin cycle) (module M00165, partly present)
Step 1: CO2 + D-Ribulose 1,5-bisphosphate => 3-Phospho-D-glycerate. Reaction R00024.
Step 2: 3-Phospho-D-glycerate => 3-Phospho-D-glyceroyl phosphate. Reaction R01512.
Step 3: 3-Phospho-D-glyceroyl phosphate => D-Glyceraldehyde 3-phosphate. D-Glyceraldehyde 3-phosphate + Orthophosphate + NAD+ <=> 3-Phospho-D-glyceroyl phosphate + NADH + H+ (R01061, EC 1.2.1.12). Catalysed by glyceraldehyde 3-phosphate dehydrogenase (phosphorylating): gap (LS482_03340), gap (LS482_14770).
Step 4: D-Glyceraldehyde 3-phosphate <=> Glycerone phosphate (R01015, EC 5.3.1.1). Catalysed by triosephosphate isomerase (TIM): tpiA (LS482_17755).
Step 5: D-Glyceraldehyde 3-phosphate + Glycerone phosphate => D-Fructose 1,6-bisphosphate. D-Fructose 1,6-bisphosphate <=> Glycerone phosphate + D-Glyceraldehyde 3-phosphate (R01068, EC 4.1.2.13). Catalysed by fructose-bisphosphate aldolase, class II: fbaA (LS482_03100).
Step 6: D-Fructose 1,6-bisphosphate => D-Fructose 6-phosphate. D-Fructose 1,6-bisphosphate + H2O <=> D-Fructose 6-phosphate + Orthophosphate (R00762, EC 3.1.3.11). Catalysed by fructose-1,6-bisphosphatase I: fbp (LS482_06575).
Step 7: D-Fructose 6-phosphate + D-Glyceraldehyde 3-phosphate <=> D-Erythrose 4-phosphate + D-Xylulose 5-phosphate (R01067, EC 2.2.1.1). Catalysed by transketolase: LS482_15365.
Step 8: D-Erythrose 4-phosphate + Glycerone phosphate => Sedoheptulose 1,7-bisphosphate. Sedoheptulose 1,7-bisphosphate <=> Glycerone phosphate + D-Erythrose 4-phosphate (R01829, EC 4.1.2.13). Catalysed by fructose-bisphosphate aldolase, class II: fbaA.
Step 9: From the product of step 7: D-Erythrose 4-phosphate + D-Fructose 6-phosphate => Sedoheptulose 7-phosphate + D-Glyceraldehyde 3-phosphate. Sedoheptulose 7-phosphate + D-Glyceraldehyde 3-phosphate <=> D-Erythrose 4-phosphate + D-Fructose 6-phosphate (R08575, EC 2.2.1.2). Catalysed by transaldolase: fsa (LS482_20160).
Step 10: From the product of step 8: Sedoheptulose 1,7-bisphosphate => Sedoheptulose 7-phosphate. Reaction R01845.
Step 11: Sedoheptulose 7-phosphate + D-Glyceraldehyde 3-phosphate <=> D-Ribose 5-phosphate + D-Xylulose 5-phosphate (R01641, EC 2.2.1.1). Catalysed by transketolase: LS482_15365.
Step 12: D-Ribose 5-phosphate <=> D-Ribulose 5-phosphate (R01056, EC 5.3.1.6). Catalysed by ribose 5-phosphate isomerase B: rpiB (LS482_09295).
Step 13: From the product of step 11: D-Xylulose 5-phosphate => D-Ribulose 5-phosphate. D-Ribulose 5-phosphate <=> D-Xylulose 5-phosphate (R01529, EC 5.1.3.1). Catalysed by ribulose-phosphate 3-epimerase: rpe (LS482_03165).
Step 14: D-Ribulose 5-phosphate => D-Ribulose 1,5-bisphosphate. Reaction R01523.

## Further reactions
- Oxaloacetate => Phosphoenolpyruvate. ATP + Oxaloacetate <=> ADP + Phosphoenolpyruvate + CO2 (R00341, EC 4.1.1.49). Catalysed by phosphoenolpyruvate carboxykinase (ATP): pckA (LS482_09050).
- (S)-Malate <=> Pyruvate + CO2. (S)-Malate + NADP+ <=> Pyruvate + CO2 + NADPH + H+ (R00216, EC 1.1.1.40). Catalysed by malate dehydrogenase (oxaloacetate-decarboxylating)(NADP+): LS482_11415.

## Modules complete in this genome
- CAM (Crassulacean acid metabolism), dark (M00168)
